Organism: Fragaria vesca subsp. Vesca
Source: Fvesca_vescaCyc enzyme list, placed on PMN pathways by enzyme name (computationally predicted pathway/genome database)

Reactions in order:
1. ATP + 4-amino-2-methyl-5-pyrimidinemethanol => H+ + ADP + 4-amino-2-methyl-5-(phosphooxymethyl)pyrimidine (EC 2.7.1.49)
   enzyme: hydroxymethylpyrimidine kinase, encoded by FvH4_5g28860
2. 4-amino-2-methyl-5-(phosphooxymethyl)pyrimidine + ATP => 4-amino-2-methyl-5-(diphosphooxymethyl)pyrimidine + ADP (EC 2.7.4.7)
   enzyme: phosphomethylpyrimidine kinase, encoded by FvH4_5g28860

Genes (1): FvH4_5g28860

Pathway name: hydroxymethylpyrimidine salvage

Identifier: PWY-6910
Synonyms: HMP salvage
Pathway class: Thiamine Diphosphate Salvage
Linked pathways: 4-amino-2-methyl-5-(diphosphooxymethyl)pyrimidine -> hydroxymethylpyrimidine salvage -> 4-amino-2-methyl-5-diphosphomethylpyrimidine biosynthesis
Evidence in the reference record: experimental

Summary (from the reference record of this pathway):
General Background Thiamin diphosphate, also known as vitamin B1, is known to play a fundamental role in energy metabolism. It is an essential cofactor for a variety of enzymes such as transketolase, pyruvate dehydrogenase, pyruvate decarboxylase, and α-ketoglutarate dehydrogenase [PMID 15326535]. Its discovery followed from the original early research on the anti-beriberi factor found in rice bran. Beriberi, a neurological disease, was particularly prevalent in Asia, where the refining of rice resulted in the removal of the thiamin-containing husk. Thiamin is synthesized de novo by microorganisms, plants and some lower eukaryotes (e.g. Plasmodium), but not by higher eukaryotes, which must obtain it through their diet. About This Pathway Since the de novo biosynthesis of thiamin diphosphate is a very complex process, many organisms possess various salvage pathways thart enable them to rescue thiamin fragments obtained from the environment. This pathway describes the salvage of hydroxymethylpyrimidine (HMP), a degradation product of thiamin that can be generated by thiaminase enzymes. The salvaged HMP is phosphorylated to form 4-amino-2-methyl-5-diphosphomethylpyrimidine, which is incorporated into the de novo thiamin biosynthetic pathway [PMID 18054064]. In most cases the salvage reaction is catalyzed by the biosynthetic enzyme that catalyzes the following reaction, which is part of the de novo pathway.
